One subsystem of KBase model GCF_000024625.1, a genome-scale metabolic model of Methanocaldococcus vulcanius M7: 18 reactions and 2 genes.
The model file names no subsystems; reactions are grouped by the subsystem or pathway that their identifiers have in BiGG, VMH, KEGG or MetaCyc, so a group may be only a fragment of its pathway.

- Sedoheptulose7-phosphate -> D-Glycero-D-manno-heptose7-phosphate in the cytosol. D-glycero-beta-D-manno-heptose-7-phosphate aldose-ketose-isomerase (EC 5.3.1.28), no gene assigned.
- ATP + D-Glycero-D-manno-heptose7-phosphate -> ADP + H+ + D-Glycero-D-manno-heptose1-7-bisphosphate in the cytosol. ATP:D-glycero-beta-D-manno-heptose 7-phosphate 1-phosphotransferase (EC 2.7.1.167), no gene assigned.
- H2O + D-Glycero-D-manno-heptose1-7-bisphosphate -> Phosphate + D-Glycero-D-manno-heptose1-phosphate in the cytosol. D-glycero-beta-D-manno-heptose 1,7-bisphosphate 7-phosphohydrolase (EC 3.1.3.82), encoded by METVU_RS00280.
- ATP + D-Glycero-D-manno-heptose1-phosphate -> PPi + ADP-D-glycero-D-manno-heptose in the cytosol. ATP:D-glycero-beta-D-manno-heptose 1-phosphate adenylyltransferase (EC 2.7.7.70), no gene assigned.
- ADP-D-glycero-D-manno-heptose <-> ADP-L-glycero-D-manno-heptose in the cytosol. ADP-D-glycero-D-manno-heptose 6-epimerase (EC 5.1.3.20), encoded by rfaD [METVU_RS00345].
- UDP-N-acetylglucosamine + H+ + HMA -> UDP-3-O-(beta-hydroxymyristoyl)-N-acetylglucosamine + ACP in the cytosol. (R)-3-Hydroxytetradecanoly-[acyl-carrier-protein]:UDP-N-acetyl-glucosamine 3-O-(3-hydroxytetradecanoyl)transferase (EC 2.3.1.129), no gene assigned.
- H2O + UDP-3-O-(beta-hydroxymyristoyl)-N-acetylglucosamine -> Acetate + UDP-3-O-(beta-hydroxymyristoyl)-D-glucosamine in the cytosol. UDP-3-O-[(3R)-3-hydroxymyristoyl]-N-acetylglucosamine amidohydrolase (EC 3.5.1.108), no gene assigned.
- UDP-3-O-(beta-hydroxymyristoyl)-D-glucosamine + HMA -> UDP-2,3-bis(3-hydroxytetradecanoyl)glucosamine + ACP in the cytosol. (3R)-3-hydroxymyristoyl-[acyl-carrier protein]:UDP-3-O-[(3R)-3-hydroxymyristoyl]-alpha-D-glucosamine N-acetyltransferase (EC 2.3.1.191), no gene assigned.
- H2O + UDP-2,3-bis(3-hydroxytetradecanoyl)glucosamine -> 2 H+ + UMP + Lipid X in the cytosol. UDP-2,3-bis[(3R)-3-hydroxymyristoyl]-alpha-D-glucosamine 2,3-bis[(3R)-3-hydroxymyristoyl]-beta-D-glucosaminyl 1-phosphate phosphohydrolase (EC 3.6.1.54), no gene assigned.
- UDP-2,3-bis(3-hydroxytetradecanoyl)glucosamine + Lipid X -> UDP + Lipid A disaccharide in the cytosol. UDP-2,3-bis(3-hydroxytetradecanoyl)glucosamine:2,3-bis-(3-hydroxytetradecanoyl)-alpha-D-glucosaminyl-1-phosphate 2,3-bis(3-hydroxytetradecanoyl)-glucosaminyltransferase (EC 2.4.1.182), no gene assigned.
- ATP + Lipid A disaccharide -> ADP + H+ + Lipid IV(A) in the cytosol. ATP:2,3,2',3'-tetrakis(3-hydroxytetradecanoyl)-D-glucosaminyl-beta-D-1,6-glucosaminyl-alpha-phosphate 4-O'-phosphotransferase (EC 2.7.1.130), no gene assigned.
- CMP-KDO + Lipid IV(A) -> CMP + H+ + KDO-lipid IV(A) in the cytosol. CMP-3-deoxy-D-manno-oct-2-ulosonate:lipid IVA 3-deoxy-D-manno-oct-2-ulosonate transferase (EC 2.4.99.12), no gene assigned.
- CMP-KDO + KDO-lipid IV(A) -> CMP + H+ + kdo2-lipid iva in the cytosol. CMP-3-deoxy-D-manno-oct-2-ulosonate:(KDO)-lipid IVA 3-deoxy-D-manno-oct-2-ulosonate transferase (EC 2.4.99.13), no gene assigned.
- kdo2-lipid iva + Dodecanoyl-ACP -> Lauroyl-KDO2-lipid IV(A) + ACP in the cytosol. Endotoxin Synthesis (lauroyl transferase) (EC 2.3.1.-, 2.3.1.241), no gene assigned.
- Lauroyl-KDO2-lipid IV(A) + Myristoyl-ACP -> kdo2-lipid a + ACP in the cytosol. Endotoxin Synthesis (myristoyl transferase) (EC 2.3.1.-), no gene assigned.
- H2O + Phosphoenolpyruvate + D-Arabinose5-phosphate -> Phosphate + 3-Deoxy-D-manno-octulosonate8-phosphate in the cytosol. phosphoenolpyruvate:D-arabinose-5-phosphate C-(1-carboxyvinyl)transferase (phosphate-hydrolysing, 2-carboxy-2-oxoethyl-forming) (EC 2.5.1.55, 4.1.2.16), no gene assigned.
- H2O + 3-Deoxy-D-manno-octulosonate8-phosphate -> Phosphate + KDO in the cytosol. 3-Deoxy-D-manno-octulosonate-8-phosphate 8-phosphohydrolase (EC 3.1.3.45), no gene assigned.
- CTP + KDO -> PPi + H+ + CMP-KDO in the cytosol. CTP:3-deoxy-D-manno-octulosonate cytidylyltransferase (EC 2.7.7.38), no gene assigned.

Subsystem: Lipopolysaccharide biosynthesis